L-lysine biosynthesis via AAA pathway in Hanseniaspora valbyensis NRRL Y-1626

Class: Amino-acid biosynthesis. Proteins placed by automatic annotation (unreviewed entries).

Sub-pathway: L-alpha-aminoadipate from 2-oxoglutarate
Step 1 of 5: homocitrate synthase (EC 2.3.3.14). Genes: HANVADRAFT_40904 (A0A1B7TBL4)
  acetyl-CoA + 2-oxoglutarate + H2O = (2R)-homocitrate + CoA + H(+) [RHEA:12929]
Step 3 of 5: homoaconitate hydratase (EC 4.2.1.36). Genes: HANVADRAFT_54141 (A0A1B7T8L1)
  (2R,3S)-homoisocitrate = cis-homoaconitate + H2O [RHEA:15485]

Sub-pathway: L-lysine from L-alpha-aminoadipate (fungal route)
Step 1 of 3: L-aminoadipate-semialdehyde dehydrogenase (EC 1.2.1.31); L-2-aminoadipate reductase (EC 1.2.1.95). Genes: HANVADRAFT_53200 (A0A1B7TC83)
  (S)-2-amino-6-oxohexanoate + NAD(+) + H2O = L-2-aminoadipate + NADH + 2 H(+) [RHEA:12308]
  (S)-2-amino-6-oxohexanoate + AMP + diphosphate + NADP(+) = L-2-aminoadipate + NADPH + ATP + H(+) [RHEA:46936]
  (S)-2-amino-6-oxohexanoate + NADP(+) + H2O = L-2-aminoadipate + NADPH + 2 H(+) [RHEA:12304]
Step 3 of 3: saccharopine dehydrogenase (NAD(+), L-lysine-forming) (EC 1.5.1.7). Genes: HANVADRAFT_53671 (A0A1B7TAL7)
  L-saccharopine + NAD(+) + H2O = L-lysine + 2-oxoglutarate + NADH + H(+) [RHEA:12440]
